# F7F875
Organism: Rattus norvegicus (translated from human by orthology)
Evidence: text mining, prediction, high-throughput screens or automatic expansion of pathway diagrams; not curated as such by hand
Identifier: F7F875

Text-mined or predicted regulation:
- Tsc22d1 (TSC22 domain family protein 1) induces transcription of F7F875 [ExTRI; PMID 9458104]
- Transcription factors without a cited paper, each regulates transcription of F7F875: A0A8I5ZMQ8 [PAZAR, DoRothEA confidence D]; Myc [RegNetwork, TRED, DoRothEA confidence D]; Smad5 [ReMap, DoRothEA confidence D]